Organism: Helianthus annuus
Source: MapMan bin assignment (PLAZA 5.0)

Genes assigned to this bin (16):
HanXRQChr02g0040751 HanXRQChr03g0068901 HanXRQChr03g0074671 HanXRQChr03g0074681 HanXRQChr04g0108971 HanXRQChr05g0133101 HanXRQChr10g0289081 HanXRQChr10g0294861 HanXRQChr11g0337091 HanXRQChr11g0337101 HanXRQChr11g0337611 HanXRQChr11g0337621 HanXRQChr11g0337631 HanXRQChr15g0484141 HanXRQChr16g0514121 HanXRQChr16g0514141

MapMan bin: Solute transport > carrier-mediated transport > VIT family > iron cation transporter (VTL)
Identifier: 24.2.12.3
Parent bin: Solute transport > carrier-mediated transport > VIT family
